thiosulfate disproportionation IV (rhodanese)

Organism: Amaranthus hypochondriacus
Source: AhypochondriacusCyc enzyme list, placed on PMN pathways by enzyme name (computationally predicted pathway/genome database)

Identifier: PWY-5350
Pathway class: Thiosulfate Disproportionation
Evidence in the reference record: experimental

Summary (from the reference record of this pathway):
Cyanide may be produced in plants during a number of biochemical processes including cyanogenic glucoside degradation and ethylene biosynthesis I (plants) (rev in ). Cyanide is quite toxic and plants need mechanisms to protect themselves from this compound. β-cyanoalanine synthases appear to play a primary role in cyanide detoxification in plants (shown in the cyanide degradation pathway), however, other mechansims, such as the thiosulfanate disproportionation depicted in this pathway, may also be part of the cyanide detoxification process. Although the majority of cyanide may be actively metabolised by plants, cyanide may also contribute to the regulation of several plant processes such as ethylene biosynthesis, nitrate assimiliation, and seed germination. Arabidopsis plants have been shown to have thiosulfate sulfurtransferase activity that increases during the 5th and 6th week of the plant growth period [PMID 17408957]. Several sulfurtransferase enzymes have been shown to accept thiosulfate as a substrate in vitro, including ST1 (3-mercaptopyruvate sulfurtransferase), ST2 (3-mercaptopyruvate sulfurtransferase), and ST16 (sulfurtransferase), however, based on their low activity with this substrate, these are not good candidates for participating in this pathway in vivo [PMID 12482606, 10951223]. However, STR18 shows a high degree of activity in vitro [PMID 12482606] and its expression levels are only detectable in 5 and 6 week-old plants, closely matching the rise in thiosulfate sulfurtransferase activity observed in mature plants [PMID 17408957].

Reaction steps:
1. thiosulfate + hydrogen cyanide => 2 H+ + sulfite + thiocyanate (EC 2.8.1.1; THIOSULFATE-SULFURTRANSFERASE-RXN; location: periplasm (sensu Gram-negative Bacteria), cytosol)
   enzyme: thiosulfate sulfurtransferase, encoded by AH016002, AH004965, AH006444

Genes (3): AH016002, AH004965, AH006444
